Purine nucleoside salvage in Geobacillus thermopakistaniensis

Class: Purine metabolism. Proteins placed by automatic annotation (unreviewed entries).

Member: purine-nucleoside phosphorylase (EC 2.4.2.1). Genes: T260_04050 (A0A7U9P7A7)
  a purine 2'-deoxy-D-ribonucleoside + phosphate = a purine nucleobase + 2-deoxy-alpha-D-ribose 1-phosphate [RHEA:36431]
